Organism: Vitis vinifera
Source: GrapeCyc enzyme list, placed on PMN pathways by enzyme name (computationally predicted pathway/genome database)

Reaction steps:
1. ATP + dCMP => ADP + dCDP (EC 2.7.4.25, 2.7.4.14, 2.7.4.13)
   enzyme: dCMP kinase, encoded by Vitvi15g00373
2. ATP + dCDP => ADP + dCTP (EC 2.7.4.6)
   no enzyme is linked to this step in the database
3. ATP + dTMP => ADP + dTDP (EC 2.7.4.12, 2.7.4.13, 2.7.4.9)
   enzyme: dTMP kinase, encoded by Vitvi06g01260, Vitvi14g01593
4. ATP + dTDP => ADP + dTTP (EC 2.7.4.6)
   no enzyme is linked to this step in the database

Genes (3): Vitvi15g00373, Vitvi06g01260, Vitvi14g01593

Pathway name: pyrimidine deoxyribonucleotide phosphorylation

Identifier: PWY-7197
Pathway class: Metabolic Clusters; Pyrimidine Nucleotide Salvage
Part of: superpathway of pyrimidine deoxyribonucleoside salvage
Evidence in the reference record: experimental

Summary (from the reference record of this pathway):
General Background Deoxyribonucleotides are synthesised de novo at the diphosphate level through reduction of the 2’-hydroxyl group of the corresponding ribonucleotides (see pyrimidine deoxyribonucleotides de novo biosynthesis I). This reduction is mediated by the key enzyme ribonucleoside-diphosphate reductase. The de novo synthesis of ribonucleotides is very expensive, and organisms have adapted to salvage potential precursors from their environment. Since nucleotides can not be imported into the cell due to the negative charge of the phosphate groups, salvage is limited to free bases and nucleosides. Salvage is very important for many types of organisms and cells. It has been shown that in quiescent or terminally differentiated mammalian cells, resting in the G0 phase, ribonucleotide reductase is not produced due to a block during transcription and the cells rely on salvage for deoxyribonucleotides for DNA repair [PMID 3044582, 1696835]. Similarly, the salvage pathway is the sole provider of deoxyribonucleotides to be used in DNA repair or mitochondrial DNA replication in G1 cells. Studies with the plant Arabidopsis thaliana showed that uracil salvage is necessary for early development [PMID 19563437] and that uridine salvage plays a crucial role in photoassimilate allocation and partioning [PMID 21828290]. The deoxyribonucleosides enter through the cell membrane by facilitated diffusion via a low affinity, high capacity, non-concentrative nucleoside carrier protein with a wide specificity, possessed by almost all animal cells [PMID 3048401]. The next step in the salvage pathway is the phosphorylation of the nucleosides to monophosphates. Once phosphorylation occurs, the nucleotides are trapped intracellularly due to their negative charge. About This Pathway As shown in the pathway pyrimidine deoxyribonucleosides salvage, the deoxyribonucleosides are imported into the cell and phosphorylated by deoxyribonucleoside kinases at the 5' position. The monophosphates are then phosphorylated further to form the triphosphates that are required for DNA synthesis, as described in this pathway. dTMP is phosphorylated to the diphosphate form by a specific dTMP kinase (EC 2.7.4.9), while dCMP is phosphorylated in eukaryotes by the bifunctional UMP/CMP kinase (EC 2.7.4.14) and in prokaryotes by a dedicated (d)CMP kinase (EC 2.7.4.25). Both diphosphates, dUDP and dCDP, are phosphorylated to the triphosphate forms by the broad-substrate range nucleoside-diphosphate kinase (EC 2.7.4.6).
